# External stimuli response > gravity > sensing and signalling > ubiquitin protein ligase (SGR9)

Organism: Oryza sativa Kitaake
Source: MapMan bin assignment (PLAZA 5.0)

Genes assigned to this bin (1):
- OsKitaake05g158800

Identifier: 26.3.1.1
Parent bin: External stimuli response > gravity > sensing and signalling
